One subsystem of 9305 (GEMsforTrophicLevels), a genome-scale metabolic model of Sarcophilus harrisii: 12 reactions and 13 genes.

1. Very-Long-Chain 3-Oxoacyl Coenzyme A Synthase, EC 2.3.1.199
   H+ + heptadecanoyl-CoA + malonyl-CoA → 3-oxononadecanoyl-CoA + CO2 + CoA  (cytosol)
   Genes: ELOVL1 or ELOVL2 or ELOVL4 or ELOVL3 or ELOVL5 or ELOVL6
   Evidence: PMID 10479480

2. Very-Long-Chain 3-Oxoacyl Coenzyme A Reductase, EC 1.1.1.330
   3-oxononadecanoyl-CoA + H+ + NADPH → 3-hydroxynonadecanoyl-CoA + NADP+  (cytosol)
   Genes: HSD17B12
   Evidence: PMID 10479480

3. Very-Long-Chain (3R)-3-Hydroxyacyl Coenzyme A Dehydratase, EC 4.2.1.134
   3-hydroxynonadecanoyl-CoA → (2E)-nonadecenoyl-CoA + H2O  (cytosol)
   Genes: HACD3 or HACD4 or ENSSHAG00000030765 or HACD1
   Evidence: PMID 10479480

4. Very-Long-Chain Enoyl Coenzyme A Reductase, EC 1.3.1.93
   (2E)-nonadecenoyl-CoA + H+ + NADPH → NADP+ + nonadecanoyl-CoA  (cytosol)
   Genes: TECR or TECRL
   Evidence: PMID 10479480

5. Very-Long-Chain 3-Oxoacyl Coenzyme A Synthase, EC 2.3.1.199
   H+ + malonyl-CoA + nonadecanoyl-CoA → 3-oxoheneicosanoyl-CoA + CO2 + CoA  (cytosol)
   Genes: ELOVL1 or ELOVL2 or ELOVL4 or ELOVL3 or ELOVL5 or ELOVL6
   Evidence: PMID 10479480

6. Very-Long-Chain 3-Oxoacyl Coenzyme A Reductase, EC 1.1.1.330
   3-oxoheneicosanoyl-CoA + H+ + NADPH → 3-hydroxyheneicosanoyl-CoA + NADP+  (cytosol)
   Genes: HSD17B12
   Evidence: PMID 10479480

7. Very-Long-Chain (3R)-3-Hydroxyacyl Coenzyme A Dehydratase, EC 4.2.1.134
   3-hydroxyheneicosanoyl-CoA → (2E)-heneicosenoyl-CoA + H2O  (cytosol)
   Genes: HACD3 or HACD4 or ENSSHAG00000030765 or HACD1
   Evidence: PMID 10479480

8. Very-Long-Chain Enoyl Coenzyme A Reductase, EC 1.3.1.93
   (2E)-heneicosenoyl-CoA + H+ + NADPH → heneicosanoyl-CoA + NADP+  (cytosol)
   Genes: TECR or TECRL
   Evidence: PMID 10479480

9. Very-Long-Chain 3-Oxoacyl Coenzyme A Synthase, EC 2.3.1.199
   H+ + heneicosanoyl-CoA + malonyl-CoA → 3-oxotricosanoyl-CoA + CO2 + CoA  (cytosol)
   Genes: ELOVL1 or ELOVL2 or ELOVL4 or ELOVL3 or ELOVL5 or ELOVL6
   Evidence: PMID 10479480

10. Very-Long-Chain 3-Oxoacyl Coenzyme A Reductase, EC 1.1.1.330
   3-oxotricosanoyl-CoA + H+ + NADPH → 3-hydroxytricosanoyl-CoA + NADP+  (cytosol)
   Genes: HSD17B12
   Evidence: PMID 10479480

11. Very-Long-Chain (3R)-3-Hydroxyacyl Coenzyme A Dehydratase, EC 4.2.1.134
   3-hydroxytricosanoyl-CoA → (2E)-tricosenoyl-CoA + H2O  (cytosol)
   Genes: HACD3 or HACD4 or ENSSHAG00000030765 or HACD1
   Evidence: PMID 10479480

12. Very-Long-Chain Enoyl Coenzyme A Reductase, EC 1.3.1.93
   (2E)-tricosenoyl-CoA + H+ + NADPH → NADP+ + tricosanoyl-CoA  (cytosol)
   Genes: TECR
   Evidence: PMID 10479480

Subsystem: Fatty acid elongation (odd-chain)